Organism: Buchnera aphidicola (Therioaphis trifolii). Proteins placed by automatic annotation (unreviewed entries).

Sub-pathway: carbamoyl phosphate from bicarbonate
Step 1 of 1: carbamoyl-phosphate synthase (glutamine-hydrolyzing) (EC 6.3.5.5). Genes: carA (D9V81_00535, A0A4D6YMS1)
  hydrogencarbonate + L-glutamine + 2 ATP + H2O = carbamoyl phosphate + L-glutamate + 2 ADP + phosphate + 2 H(+) [RHEA:18633]
  L-glutamine + H2O = L-glutamate + NH4(+) [RHEA:15889]
Step 1 of 1: carbamoyl-phosphate synthase (glutamine-hydrolyzing) (EC 6.3.5.5); carbamoyl-phosphate synthase (ammonia) (EC 6.3.4.16). Genes: carB (D9V81_00530, A0A4D6YB18)
  hydrogencarbonate + L-glutamine + 2 ATP + H2O = carbamoyl phosphate + L-glutamate + 2 ADP + phosphate + 2 H(+) [RHEA:18633]
  hydrogencarbonate + NH4(+) + 2 ATP = carbamoyl phosphate + 2 ADP + phosphate + 2 H(+) [RHEA:18029]

Sub-pathway: L-arginine from L-ornithine and carbamoyl phosphate
Step 2 of 3: argininosuccinate synthase (EC 6.3.4.5). Genes: argG (D9V81_00210, A0A4D6YMN9)
  L-citrulline + L-aspartate + ATP = 2-(N(omega)-L-arginino)succinate + AMP + diphosphate + H(+) [RHEA:10932]
Step 3 of 3: argininosuccinate lyase (EC 4.3.2.1). Genes: argH (D9V81_00215, A0A4D6YCL5)
  2-(N(omega)-L-arginino)succinate = fumarate + L-arginine [RHEA:24020]

Pathway: L-arginine biosynthesis (amino-acid biosynthesis) in Buchnera aphidicola (Therioaphis trifolii).
